Organism: Chaetorhynchus papuensis. Proteins placed by automatic annotation (unreviewed entries).

Sub-pathway: hypotaurine from L-cysteine
Step 1 of 2: cysteine dioxygenase (EC 1.13.11.20). Genes: Cdo1 (CHAPAP_R13095, A0A7K8IRJ7)
  L-cysteine + O2 = 3-sulfino-L-alanine + H(+) [RHEA:20441]

Pathway: taurine biosynthesis (organosulfur biosynthesis) in Chaetorhynchus papuensis.
